# Mycolic acid biosynthesis - Cohnella candida
KEGG pathway coh00074
Organism: Cohnella candida (Prokaryotes > Bacteria > Bacilli > Cohnella)
The steps and any description are KEGG's general ones. This genome's genes are matched to them by orthology.
Class: Metabolism > Lipid metabolism

Mycolic acids are alpha-alkyl, beta-hydroxy long-chain fatty acids, which are essential components of the cell walls of mycobacteria and related bacteria such as Nocardia and Rhodococcus. The structures of mycolic acids are composed of a meromycolic chain and an alpha-branch. Functional groups and carbon chain lengths vary depending on the genus, species and strain levels of bacteria. Corynebacteria also synthesize mycolic acids, called corynomycolic acids, which are shorter and less modified than mycobacterial mycolic acids. In mycobacteria, the biosynthetic pathway starts with de novo synthesis and elongation of fatty acids by FAS I and FAS II, respectively. FAS II products undergo further elongation, desaturation and modification to produce meromycolic acids, while carboxylation of very-long-chain acyl-CoA further elongated by FAS I yields carboxyacyl-CoA (alpha-branch). Mycolic beta-ketoester formed by condensation of the activated meromycolic chain and the carboxylated acyl chain, upon reduction, leads to the mature mycolate, TMM (trehalose monomycolate). Mycolyltransferase (Ag85) then catalyzes the transfer of a mycolate from TMM to the cell wall arabinogalactan and to other TMMs to form mAGP and TDM (trehalose dimycolate), respectively.

Reactions:
- Malonyl-CoA + Acyl-carrier protein => Malonyl-[acyl-carrier protein]. Malonyl-CoA + Acyl-carrier protein <=> CoA + Malonyl-[acyl-carrier protein] (R01626, EC 2.3.1.39). Catalysed by [acyl-carrier-protein] S-malonyltransferase: fabD (EAV92_04815).
- Apo-[acyl-carrier protein] => Acyl-carrier protein. CoA + Apo-[acyl-carrier protein] <=> Adenosine 3',5'-bisphosphate + Acyl-carrier protein (R01625, EC 2.7.8.7). Catalysed by holo-[acyl-carrier protein] synthase: acpS (EAV92_23755).

Other genes on the map:
- EAV92_04825: acyl carrier protein [K02078]
